One subsystem of phaeogem Schizocladia ischiensis, a genome-scale metabolic model of Schizocladia ischiensis: 10 reactions and 17 genes.

- (7Z,10Z,13Z,16Z)-3-oxodocosatetraenoyl-CoA + NADPH + H+ -> (3R,7Z,10Z,13Z,16Z)-3-hydroxydocosatetraenoyl-CoA + NADP+ in the cytosol. RXN-16112, encoded by (S_ischiensis_contig8_19629_1) or (S_ischiensis_contig44_13166_1) or (S_ischiensis_contig20_5939_1).
- (3R,7Z,10Z,13Z,16Z)-3-hydroxydocosatetraenoyl-CoA -> (2E,7Z,10Z,13Z,16Z)-docosapentaenoyl-CoA + H2O in the cytosol. RXN-16113, encoded by (S_ischiensis_contig2_5302_1) or (S_ischiensis_contig73_18722_1).
- (2E,7Z,10Z,13Z,16Z)-docosapentaenoyl-CoA + NADPH + H+ -> adrenoyl-CoA + NADP+ in the cytosol. RXN-16114, encoded by (S_ischiensis_contig1_163_1) or (S_ischiensis_contig32_10201_1).
- (9Z,12Z,15Z,18Z)-3-oxotetracosatetraenoyl-CoA + NADPH + H+ -> (3R,9Z,12Z,15Z,18Z)-3-hydroxytetracosatetraenoyl-CoA + NADP+ in the cytosol. RXN-17109, encoded by (S_ischiensis_contig8_19629_1) or (S_ischiensis_contig44_13166_1) or (S_ischiensis_contig20_5939_1).
- (3R,9Z,12Z,15Z,18Z)-3-hydroxytetracosatetraenoyl-CoA -> (2E,9Z,12Z,15Z,18Z)-tetracosapentaenoyl-CoA + H2O in the cytosol. RXN-17110, encoded by (S_ischiensis_contig2_5302_1) or (S_ischiensis_contig73_18722_1).
- (2E,9Z,12Z,15Z,18Z)-tetracosapentaenoyl-CoA + NADPH + H+ -> (9Z,12Z,15Z,18Z)-tetracosatetraenoyl-CoA + NADP+ in the cytosol. RXN-17111, encoded by (S_ischiensis_contig32_10201_1) or (S_ischiensis_contig1_163_1).
- dioxygen + (9Z,12Z,15Z,18Z)-tetracosatetraenoyl-CoA + 2 a ferrocytochrome b5 + 2 H+ -> (6Z,9Z,12Z,15Z,18Z)-tetracosapentaenoyl-CoA + 2 H2O + 2 a ferricytochrome b5 in the cytosol. RXN-17112, encoded by S_ischiensis_contig29_8715_1.
- (6Z,9Z,12Z,15Z,18Z)-tetracosapentaenoyl-CoA + dioxygen -> (2E,6Z,9Z,12Z,15Z,18Z)-tetracosahexaenoyl-CoA + hydrogen peroxide in the cytosol. RXN-17113, encoded by (S_ischiensis_contig7_18340_1) or (S_ischiensis_contig23_7149_1) or (S_ischiensis_contig3_9068_1) or (S_ischiensis_contig23_7150_1).
- (2E,6Z,9Z,12Z,15Z,18Z)-tetracosahexaenoyl-CoA + H2O -> (3S,6Z,9Z,12Z,15Z,18Z)-3-hydroxytetracosapentaenoyl-CoA in the cytosol. RXN-17114, encoded by (S_ischiensis_contig7_18396_1) or (S_ischiensis_contig22_6702_1) or (S_ischiensis_contig19_4966_1) or (S_ischiensis_contig14_3169_1).
- coenzyme A + (6Z,9Z,12Z,15Z,18Z)-3-oxotetracosapentaenoyl-CoA -> (4Z,7Z,10Z,13Z,16Z)-docosapentaenoyl-CoA + acetyl-CoA in the cytosol. rxn07743, encoded by (S_ischiensis_contig14_3169_1) or (S_ischiensis_contig19_4966_1) or (S_ischiensis_contig54_15215_1) or (S_ischiensis_contig23_7149_1).

Subsystem: (4Z,7Z,10Z,13Z,16Z)-docosapentaenoate biosynthesis (6-desaturase)